Organism: Picea abies

Inferred computationally, by protein orthology, from the curated rice pathway; names of forms and residue numbers follow that pathway's proteins.

Steps:

Reaction 1: a fatty acid+coenzyme A+ATP->a fatty acyl CoA+diphosphate+AMP
Reaction: a fatty acid + CoA-SH + ATP -> FACoA + PPi + AMP
Compartment: cytosol
Catalyst: MA_10426042g0010, long-chain fatty acid-CoA ligase activity (EC 6.2.1.3)
Where:
  a fatty acid = fatty acid
  CoA-SH = coenzyme A(4-)
  FACoA = fatty acyl-CoA(4-)

Participating genes (1): MA_10426042g0010

Name of the pathway: Acyl-CoA synthetase pathway
Plant Reactome R-PAB-1119623

Part of: Fatty acid and lipid metabolism